# Cell cycle organisation > cytokinesis > endoplasmic reticulum (ER) reorganisation > ER body formation factor (NAIP)

Organism: Sequoiadendron giganteum
Source: MapMan bin assignment (PLAZA 5.0)

Genes assigned to this bin (2):
- SEGI_20222
- SEGI_31224

Identifier: 13.4.5.4
Parent bin: Cell cycle organisation > cytokinesis > endoplasmic reticulum (ER) reorganisation
